Organism: Zymoseptoria tritici ST99CH_3D7. Proteins placed by automatic annotation (unreviewed entries).

Member: gamma-glutamyltransferase (EC 2.3.2.2); glutathione gamma-glutamate hydrolase (EC 3.4.19.13). Genes: ZT3D7_G7379 (A0A1X7RXQ8)
  an N-terminal (5-L-glutamyl)-[peptide] + an alpha-amino acid = 5-L-glutamyl amino acid + an N-terminal L-alpha-aminoacyl-[peptide] [RHEA:23904]
  glutathione + H2O = L-cysteinylglycine + L-glutamate [RHEA:28807]
  an S-substituted glutathione + H2O = an S-substituted L-cysteinylglycine + L-glutamate [RHEA:59468]

Pathway: glutathione metabolism (sulfur metabolism) in Zymoseptoria tritici ST99CH_3D7.
